3,4-dihydroxybenzoate biosynthesis in Actinomadura craniellae

Class: Aromatic compound metabolism. Proteins placed by automatic annotation (unreviewed entries).

Sub-pathway: 3,4-dihydroxybenzoate from 3-dehydroquinate
Step 2 of 2: 3-dehydroshikimate dehydratase (EC 4.2.1.118). Genes: DPM19_24420 (A0A365H0Y4)
  3-dehydroshikimate = 3,4-dihydroxybenzoate + H2O [RHEA:24848]
